# Pyrimidine metabolism - Petrocella atlantisensis
KEGG pathway cbar00240
Organism: Petrocella atlantisensis (Prokaryotes > Bacteria > Clostridia > Petrocella)
Projected from a reference pathway through KEGG orthologs, so not all of it need apply to this organism.
Class: Metabolism > Nucleotide metabolism

De novo pyrimidine biosynthesis, glutamine (+ PRPP) => UMP (module M00051, complete in this genome)
Step 1: L-Glutamine => Carbamoyl phosphate. 2 ATP + L-Glutamine + HCO3- + H2O <=> 2 ADP + Orthophosphate + L-Glutamate + Carbamoyl phosphate (R00575, EC 6.3.5.5). Catalysed by carbamoyl-phosphate synthase large subunit: pyrAB (PATL70BA_0978), pyrAB (PATL70BA_2957); carbamoyl-phosphate synthase small subunit: pyrAA (PATL70BA_0979), pyrAA (PATL70BA_2956).
Step 2: Carbamoyl phosphate => N-Carbamoyl-L-aspartate. Carbamoyl phosphate + L-Aspartate <=> Orthophosphate + N-Carbamoyl-L-aspartate (R01397, EC 2.1.3.2). Catalysed by aspartate carbamoyltransferase catalytic subunit: pyrB (PATL70BA_0141), pyrB (PATL70BA_0735); aspartate carbamoyltransferase regulatory subunit: pyrI (PATL70BA_0736).
Step 3: N-Carbamoyl-L-aspartate <=> (S)-Dihydroorotate. (S)-Dihydroorotate + H2O <=> N-Carbamoyl-L-aspartate (R01993, EC 3.5.2.3). Catalysed by dihydroorotase: pyrC (PATL70BA_0142), pyrC (PATL70BA_0981).
Step 4: (S)-Dihydroorotate <=> Orotate. (S)-Dihydroorotate + NAD+ <=> Orotate + H+ + NADH (R01869, EC 1.3.1.14). Catalysed by dihydroorotate dehydrogenase electron transfer subunit: pyrK (PATL70BA_0977); dihydroorotate dehydrogenase (NAD+) catalytic subunit: pyrD (PATL70BA_0976), PATL70BA_2725.
Step 5: Orotate + 5-Phospho-alpha-D-ribose 1-diphosphate <=> Orotidine 5'-phosphate. Orotidine 5'-phosphate + Diphosphate <=> Orotate + 5-Phospho-alpha-D-ribose 1-diphosphate (R01870, EC 2.4.2.10). Catalysed by orotate phosphoribosyltransferase: pyrE (PATL70BA_0975).
Step 6: Orotidine 5'-phosphate => UMP. Orotidine 5'-phosphate <=> UMP + CO2 (R00965, EC 4.1.1.23). Catalysed by orotidine-5'-phosphate decarboxylase: pyrF (PATL70BA_0980).

Pyrimidine ribonucleotide biosynthesis, UMP => UDP/UTP,CDP/CTP (module M00052, complete in this genome)
Step 1: UMP <=> UDP. ATP + UMP <=> ADP + UDP (R00158, EC 2.7.4.22). Catalysed by uridylate kinase: pyrH (PATL70BA_0433).
Step 2: UDP <=> UTP. ATP + UDP <=> ADP + UTP (R00156, EC 2.7.4.6). Catalysed by nucleoside-diphosphate kinase: PATL70BA_3177.
Step 3: UTP => CTP. ATP + UTP + Ammonia <=> ADP + Orthophosphate + CTP (R00571, EC 6.3.4.2). Catalysed by CTP synthase: pyrG (PATL70BA_3040). Alternatively: ATP + UTP + L-Glutamine + H2O <=> ADP + Orthophosphate + CTP + L-Glutamate (R00573, EC 6.3.4.2). Catalysed by CTP synthase: pyrG.
Step 4: CTP <=> CDP. ATP + CDP <=> ADP + CTP (R00570, EC 2.7.4.6). Catalysed by nucleoside-diphosphate kinase: PATL70BA_3177.

Pyrimidine deoxyribonucleotide biosynthesis, UDP => dTTP (module M00938, partly present)
Step 1: UDP => dUDP. Reaction R02018. No gene is listed for this step.
Step 2: dUDP <=> dUTP. ATP + dUDP <=> ADP + dUTP (R02331, EC 2.7.4.6). Catalysed by nucleoside-diphosphate kinase: PATL70BA_3177.
Step 3: dUTP => dUMP. dUTP + H2O <=> dUMP + Diphosphate (R02100, EC 3.6.1.23). Catalysed by dUTP diphosphatase: dut (PATL70BA_0089).
Step 4: dUMP => dTMP. dUMP + 5,10-Methylenetetrahydrofolate <=> Dihydrofolate + dTMP (R02101, EC 2.1.1.45). Catalysed by thymidylate synthase: thyA (PATL70BA_0602).
Step 5: dTMP => dTDP. ATP + dTMP <=> ADP + dTDP (R02094, EC 2.7.4.9). Catalysed by dTMP kinase: tmk (PATL70BA_1827), tmk (PATL70BA_2012).
Step 6: dTDP <=> dTTP. ATP + dTDP <=> ADP + dTTP (R02093, EC 2.7.4.6). Catalysed by nucleoside-diphosphate kinase: PATL70BA_3177.

Further reactions
5,6-Dihydrouracil <=> 3-Ureidopropionate. 5,6-Dihydrouracil + H2O <=> 3-Ureidopropionate (R02269, EC 3.5.2.2). Catalysed by dihydropyrimidinase: PATL70BA_2723.
(R)-5,6-Dihydrothymine <=> (R)-3-Ureidoisobutyrate. (R)-5,6-Dihydrothymine + H2O <=> (R)-3-Ureidoisobutyrate (R03055, EC 3.5.2.2). Catalysed by dihydropyrimidinase: PATL70BA_2723.
Uracil => UMP. UMP + Diphosphate <=> Uracil + 5-Phospho-alpha-D-ribose 1-diphosphate (R00966, EC 2.4.2.9). Catalysed by uracil phosphoribosyltransferase: upp (PATL70BA_1986); pyrimidine operon attenuation protein / uracil phosphoribosyltransferase: pyrR (PATL70BA_0139).
UMP => Uridine. UMP + H2O <=> Uridine + Orthophosphate (R00963, EC 3.1.3.5). Catalysed by 2',3'-cyclic-nucleotide 2'-phosphodiesterase / 3'-nucleotidase / 5'-nucleotidase: yfkN (PATL70BA_2717); 5'-nucleotidase / UDP-sugar diphosphatase: PATL70BA_2337.
Uridine => UMP. ATP + Uridine <=> ADP + UMP (R00964, EC 2.7.1.48). Catalysed by uridine kinase: udk (PATL70BA_2226), PATL70BA_3119.
Uracil <=> Pseudouridine 5'-phosphate. Uracil + D-Ribose 5-phosphate <=> Pseudouridine 5'-phosphate + H2O (R01055, EC 4.2.1.70). Catalysed by pseudouridylate synthase: yeiN (PATL70BA_2341).
Uridine => UMP. UTP + Uridine <=> UDP + UMP (R00967). Catalysed by uridine kinase: udk, PATL70BA_3119.
Uridine => UMP. GTP + Uridine <=> GDP + UMP (R00968, EC 2.7.1.48). Catalysed by uridine kinase: udk, PATL70BA_3119.
Uridine => UMP. ITP + Uridine <=> IDP + UMP (R00970). Catalysed by uridine kinase: udk, PATL70BA_3119.
Uridine <=> Uracil. Uridine + Orthophosphate <=> Uracil + alpha-D-Ribose 1-phosphate (R01876, EC 2.4.2.2). Catalysed by pyrimidine-nucleoside phosphorylase: pdp (PATL70BA_0291).
Uridine => UMP. dGTP + Uridine <=> dGDP + UMP (R01880). Catalysed by uridine kinase: udk, PATL70BA_3119.
Uridine => UMP. dTTP + Uridine <=> dTDP + UMP (R02097). Catalysed by uridine kinase: udk, PATL70BA_3119.
Uridine => UMP. dCTP + Uridine <=> dCDP + UMP (R02327). Catalysed by uridine kinase: udk, PATL70BA_3119.
Uridine => UMP. dUTP + Uridine <=> dUDP + UMP (R02332). Catalysed by uridine kinase: udk, PATL70BA_3119.
dUMP => dUDP. ATP + dUMP <=> ADP + dUDP (R02098, EC 2.7.4.9). Catalysed by dTMP kinase: tmk.
dUMP => Deoxyuridine. dUMP + H2O <=> Deoxyuridine + Orthophosphate (R02102, EC 3.1.3.5). Catalysed by 2',3'-cyclic-nucleotide 2'-phosphodiesterase / 3'-nucleotidase / 5'-nucleotidase: yfkN; 5'-nucleotidase / UDP-sugar diphosphatase: PATL70BA_2337.
Deoxyuridine => dUMP. ATP + Deoxyuridine <=> ADP + dUMP (R02099, EC 2.7.1.21). Catalysed by thymidine kinase: tdk (PATL70BA_1778).
Deoxyuridine <=> Uracil. Deoxyuridine + Orthophosphate <=> Uracil + 2-Deoxy-D-ribose 1-phosphate (R02484, EC 2.4.2.2). Catalysed by pyrimidine-nucleoside phosphorylase: pdp.
dTMP => Thymidine. dTMP + H2O <=> Thymidine + Orthophosphate (R01569, EC 3.1.3.5). Catalysed by 2',3'-cyclic-nucleotide 2'-phosphodiesterase / 3'-nucleotidase / 5'-nucleotidase: yfkN; 5'-nucleotidase / UDP-sugar diphosphatase: PATL70BA_2337.
Thymidine => dTMP. ATP + Thymidine <=> ADP + dTMP (R01567, EC 2.7.1.21). Catalysed by thymidine kinase: tdk.
Thymidine <=> Thymine + 2-Deoxy-D-ribose 1-phosphate. Thymidine + Orthophosphate <=> Thymine + 2-Deoxy-D-ribose 1-phosphate (R01570, EC 2.4.2.2). Catalysed by pyrimidine-nucleoside phosphorylase: pdp.
dTTP => dTMP. dTTP + H2O <=> dTMP + Diphosphate (R11323, EC 3.6.1.9, 3.6.1.-). Catalysed by nucleoside triphosphate diphosphatase: PATL70BA_2207; nucleoside triphosphate pyrophosphatase: maf (PATL70BA_0117).
UTP => UMP. UTP + H2O <=> UMP + Diphosphate (R00662, EC 3.6.1.9, 3.6.1.-). Catalysed by nucleoside triphosphate diphosphatase: PATL70BA_2207; nucleoside triphosphate pyrophosphatase: maf.
UTP => dUTP. UTP + Formate <=> dUTP + CO2 + H2O (R11635, EC 1.1.98.6). Catalysed by ribonucleoside-triphosphate reductase (formate): PATL70BA_0603.
CTP => CMP. CTP + H2O <=> CMP + Diphosphate (R00515, EC 3.6.1.9, 3.6.1.-). Catalysed by nucleoside triphosphate diphosphatase: PATL70BA_2207; nucleoside triphosphate pyrophosphatase: maf.
Cytosine <=> Cytidine. Cytidine + Orthophosphate <=> Cytosine + alpha-D-Ribose 1-phosphate (R02296, EC 2.4.2.2). Catalysed by pyrimidine-nucleoside phosphorylase: pdp.
Cytidine => CMP. ATP + Cytidine <=> ADP + CMP (R00513, EC 2.7.1.48). Catalysed by uridine kinase: udk, PATL70BA_3119.
CMP => Cytidine. CMP + H2O <=> Cytidine + Orthophosphate (R00511, EC 3.1.3.5). Catalysed by 2',3'-cyclic-nucleotide 2'-phosphodiesterase / 3'-nucleotidase / 5'-nucleotidase: yfkN; 5'-nucleotidase / UDP-sugar diphosphatase: PATL70BA_2337.
Cytidine => CMP. UTP + Cytidine <=> UDP + CMP (R00516). Catalysed by uridine kinase: udk, PATL70BA_3119.
CMP <=> CDP. ATP + CMP <=> ADP + CDP (R00512, EC 2.7.4.25). Catalysed by CMP/dCMP kinase: cmk (PATL70BA_0278).
dCDP <=> dCTP. ATP + dCDP <=> ADP + dCTP (R02326, EC 2.7.4.6). Catalysed by nucleoside-diphosphate kinase: PATL70BA_3177.
dCMP => Deoxycytidine. dCMP + H2O <=> Deoxycytidine + Orthophosphate (R01664, EC 3.1.3.5). Catalysed by 2',3'-cyclic-nucleotide 2'-phosphodiesterase / 3'-nucleotidase / 5'-nucleotidase: yfkN; 5'-nucleotidase / UDP-sugar diphosphatase: PATL70BA_2337.
dCMP <=> dCDP. ATP + dCMP <=> ADP + dCDP (R01665, EC 2.7.4.25). Catalysed by CMP/dCMP kinase: cmk.
2'-Deoxy-5-hydroxymethylcytidine-5'-diphosphate => 2'-Deoxy-5-hydroxymethylcytidine-5'-triphosphate. 2'-Deoxy-5-hydroxymethylcytidine-5'-diphosphate + ATP <=> 2'-Deoxy-5-hydroxymethylcytidine-5'-triphosphate + ADP (R00139, EC 2.7.4.6). Catalysed by nucleoside-diphosphate kinase: PATL70BA_3177.
Deoxycytidine => Deoxyuridine. Deoxycytidine + H2O <=> Deoxyuridine + Ammonia (R02485, EC 3.5.4.5). Catalysed by cytidine deaminase: cdd (PATL70BA_0256), PATL70BA_1184.
Cytidine => CMP. GTP + Cytidine <=> GDP + CMP (R00517, EC 2.7.1.48). Catalysed by uridine kinase: udk, PATL70BA_3119.
Cytidine => CMP. dATP + Cytidine <=> dADP + CMP (R01548). Catalysed by uridine kinase: udk, PATL70BA_3119.
Cytidine => Uridine. Cytidine + H2O <=> Uridine + Ammonia (R01878, EC 3.5.4.5). Catalysed by cytidine deaminase: cdd, PATL70BA_1184.
Cytidine => CMP. dGTP + Cytidine <=> dGDP + CMP (R02091). Catalysed by uridine kinase: udk, PATL70BA_3119.
Cytidine => CMP. dCTP + Cytidine <=> dCDP + CMP (R02371). Catalysed by uridine kinase: udk, PATL70BA_3119.
Cytidine => CMP. dUTP + Cytidine <=> dUDP + CMP (R02372). Catalysed by uridine kinase: udk, PATL70BA_3119.
CTP => dCTP. CTP + Formate <=> dCTP + CO2 + H2O (R11636, EC 1.1.98.6). Catalysed by ribonucleoside-triphosphate reductase (formate): PATL70BA_0603.
Pseudouridine => Pseudouridine 5'-phosphate. ATP + Pseudouridine <=> ADP + Pseudouridine 5'-phosphate (R03315, EC 2.7.1.83). Catalysed by pseudouridine kinase: PATL70BA_2340.
2',3'-Cyclic UMP => 3'-UMP. 2',3'-Cyclic UMP + H2O <=> 3'-UMP (R03538, EC 3.1.4.16). Catalysed by 2',3'-cyclic-nucleotide 2'-phosphodiesterase / 3'-nucleotidase / 5'-nucleotidase: yfkN.
3'-UMP => Uridine. 3'-UMP + H2O <=> Uridine + Orthophosphate (R01877, EC 3.1.3.6). Catalysed by 2',3'-cyclic-nucleotide 2'-phosphodiesterase / 3'-nucleotidase / 5'-nucleotidase: yfkN.
2',3'-Cyclic CMP => 3'-CMP. 2',3'-Cyclic CMP + H2O <=> 3'-CMP (R03929, EC 3.1.4.16). Catalysed by 2',3'-cyclic-nucleotide 2'-phosphodiesterase / 3'-nucleotidase / 5'-nucleotidase: yfkN.
3'-CMP => Cytidine. 3'-CMP + H2O <=> Cytidine + Orthophosphate (R02370, EC 3.1.3.6). Catalysed by 2',3'-cyclic-nucleotide 2'-phosphodiesterase / 3'-nucleotidase / 5'-nucleotidase: yfkN.

Modules complete in this genome
De novo pyrimidine biosynthesis, glutamine (+ PRPP) => UMP (M00051)
Pyrimidine ribonucleotide biosynthesis, UMP => UDP/UTP,CDP/CTP (M00052)
